Organism: Homo sapiens
Modification: phosphorylation
Evidence: text mining, prediction, high-throughput screens or automatic expansion of pathway diagrams; not curated as such by hand; the effect may be indirect

Proteins and sites reported downstream:
- [this protein]: Ser282 [REACH, Sparser; PMID 24613710]

Upstream protein: TRPC6
Protein name: Short transient receptor potential channel 6